Organism: Utricularia gibba
Source: MapMan bin assignment (PLAZA 5.0)

Component PIROGI (1):
unitig_736.g22260

Component NAP1 (1):
unitig_748.g8077

Component BRK1 (1):
unitig_32.g10648

Component (3):
unitig_0.g2537, unitig_88.g27658, unitig_8.g3366

Component ABIL (5):
unitig_37.g11986, unitig_52.g17716, unitig_578.g16486, unitig_8.g4991, unitig_92.g28250

MapMan bin: Cytoskeleton organisation > microfilament network > actin polymerisation > SCAR/WAVE ARP2/3-activating complex
Identifier: 20.2.2.2
Parent bin: Cytoskeleton organisation > microfilament network > actin polymerisation
Child terms with annotated genes: Cytoskeleton organisation > microfilament network > actin polymerisation > SCAR/WAVE ARP2/3-activating complex > component PIROGI (1); Cytoskeleton organisation > microfilament network > actin polymerisation > SCAR/WAVE ARP2/3-activating complex > component NAP1 (1); Cytoskeleton organisation > microfilament network > actin polymerisation > SCAR/WAVE ARP2/3-activating complex > component BRK1 (1); Cytoskeleton organisation > microfilament network > actin polymerisation > SCAR/WAVE ARP2/3-activating complex > component SCAR (3); Cytoskeleton organisation > microfilament network > actin polymerisation > SCAR/WAVE ARP2/3-activating complex > component ABIL (5)
